Organism: Zoysia japonica ssp. nagirizaki
Source: MapMan bin assignment (PLAZA 5.0)

Serine C-palmitoyltransferase complex (1):
Zjn_sc00087.1.g01420.1.sm.mkhc

Delta-8 desaturase (3):
Zjn_sc00039.1.g05400.1.am.mk, Zjn_sc00104.1.g00220.1.am.mk, Zjn_sc00018.1.g05240.1.am.mk

Fatty acid 2-hydroxylase (3):
Zjn_sc00014.1.g06390.1.sm.mk, Zjn_sc00105.1.g00470.1.sm.mkhc, Zjn_sc00088.1.g00530.1.am.mkhc

Ceramide glucosyltransferase (1):
Zjn_sc00009.1.g03410.1.sm.mkhc

Ceramide kinase (1):
Zjn_sc00007.1.g10350.1.am.mkhc

Glycosylinositol phosphorylceramide (GIPC) (6):
Zjn_sc00012.1.g02960.1.sm.mkhc, Zjn_sc00027.1.g03270.1.sm.mkhc, Zjn_sc00013.1.g00500.1.sm.mkhc, Zjn_sc00025.1.g03660.1.am.mkhc, Zjn_sc00056.1.g02450.1.sm.mkhc, Zjn_sc00008.1.g01210.1.sm.mk

Serine C-palmitoyltransferase regulator (4):
Zjn_sc00007.1.g09440.1.sm.mkhc, Zjn_sc00022.1.g05800.1.sm.mkhc, Zjn_sc00137.1.g00150.1.sm.mkhc, Zjn_sc00023.1.g00360.1.sm.mkhc

Ketosphinganine reductase (2):
Zjn_sc00007.1.g07790.1.am.mkhc, Zjn_sc00022.1.g04160.1.sm.mkhc

Sphingobase hydroxylase (10):
Zjn_sc00029.1.g00930.1.am.mk, Zjn_sc00035.1.g01830.1.sm.mk, Zjn_sc00035.1.g01860.1.am.mkhc, Zjn_sc00036.1.g00220.1.am.mk, Zjn_sc00038.1.g02510.1.sm.mkhc, Zjn_sc00044.1.g02480.1.sm.mkhc, Zjn_sc00049.1.g04420.1.am.mk, Zjn_sc00143.1.g00650.1.am.mk, Zjn_sc00251.1.g00030.1.sm.mk, Zjn_sc13075.1.g00010.1.am.mk

Delta-4 desaturase (1):
Zjn_sc00056.1.g03120.1.am.mk

Ceramide synthase (5):
Zjn_sc00003.1.g05710.1.am.mkhc, Zjn_sc00007.1.g06090.1.sm.mkhc, Zjn_sc00017.1.g02125.1.br, Zjn_sc00018.1.g06070.1.sm.mk, Zjn_sc00039.1.g04660.1.am.mk

Sphingosine transfer protein (4):
Zjn_sc00013.1.g01890.1.sm.mkhc, Zjn_sc00013.1.g06270.1.am.mkhc, Zjn_sc00014.1.g01810.1.sm.mkhc, Zjn_sc00014.1.g06610.1.sm.mk

Sphingoid long-chain base kinase (2):
Zjn_sc00004.1.g05980.1.sm.mkhc, Zjn_sc00056.1.g03680.1.sm.mkhc

Sphingoid long-chain base phosphate phosphatase (1):
Zjn_sc00013.1.g07610.1.sm.mkhc

MapMan bin: Lipid metabolism > sphingolipid biosynthesis
Identifier: 5.4
Parent bin: Lipid metabolism
Child terms with annotated genes: Lipid metabolism > sphingolipid biosynthesis > serine C-palmitoyltransferase complex (1); Lipid metabolism > sphingolipid biosynthesis > delta-8 sphingolipid desaturase (SLD) (3); Lipid metabolism > sphingolipid biosynthesis > sphingolipid fatty acid 2-hydroxylase (FAH) (3); Lipid metabolism > sphingolipid biosynthesis > ceramide glucosyltransferase (GCS) (1); Lipid metabolism > sphingolipid biosynthesis > ceramide kinase (1); Lipid metabolism > sphingolipid biosynthesis > glycosylinositol phosphorylceramide (GIPC) biosynthesis (6); Lipid metabolism > sphingolipid biosynthesis > serine C-palmitoyltransferase regulator (ORM) (4); Lipid metabolism > sphingolipid biosynthesis > ketosphinganine reductase (TSC10) (2); Lipid metabolism > sphingolipid biosynthesis > sphingobase hydroxylase (SBH) (10); Lipid metabolism > sphingolipid biosynthesis > delta-4 sphingolipid desaturase (DSD) (1); Lipid metabolism > sphingolipid biosynthesis > ceramide synthase (LOH) (5); Lipid metabolism > sphingolipid biosynthesis > sphingosine transfer protein (4); Lipid metabolism > sphingolipid biosynthesis > sphingoid long-chain base kinase (2); Lipid metabolism > sphingolipid biosynthesis > sphingoid long-chain base phosphate phosphatase (1)
